A KEGG organism pathway
Organism: Streptococcus orisratti subsp. futianensis FT1-55
Genes are placed on KEGG's reference pathway by orthology. The organism may not use every step.
Only part of this genome's gene assignments is listed here.

[Reactions]
Acetyl-[acyl-carrier protein] + Malonyl-[acyl-carrier protein] => Acetoacetyl-[acp]. Acetyl-[acyl-carrier protein] + Malonyl-[acyl-carrier protein] <=> Acetoacetyl-[acp] + CO2 + Acyl-carrier protein (R04355, EC 2.3.1.179). Catalysed by 3-oxoacyl-[acyl-carrier-protein] synthase II: fabF (ACOX92_08830).
Butyryl-[acp] + Malonyl-[acyl-carrier protein] => 3-Oxohexanoyl-[acp]. Butyryl-[acp] + Malonyl-[acyl-carrier protein] <=> 3-Oxohexanoyl-[acp] + CO2 + Acyl-carrier protein (R04952, EC 2.3.1.179). Catalysed by 3-oxoacyl-[acyl-carrier-protein] synthase II: fabF.
Hexanoyl-[acp] + Malonyl-[acyl-carrier protein] => 3-Oxooctanoyl-[acp]. Hexanoyl-[acp] + Malonyl-[acyl-carrier protein] <=> 3-Oxooctanoyl-[acp] + CO2 + Acyl-carrier protein (R04957, EC 2.3.1.179). Catalysed by 3-oxoacyl-[acyl-carrier-protein] synthase II: fabF.
Octanoyl-[acp] + Malonyl-[acyl-carrier protein] => 3-Oxodecanoyl-[acp]. Octanoyl-[acp] + Malonyl-[acyl-carrier protein] <=> 3-Oxodecanoyl-[acp] + CO2 + Acyl-carrier protein (R04960, EC 2.3.1.179). Catalysed by 3-oxoacyl-[acyl-carrier-protein] synthase II: fabF.
Decanoyl-[acp] + Malonyl-[acyl-carrier protein] => 3-Oxododecanoyl-[acp]. Decanoyl-[acp] + Malonyl-[acyl-carrier protein] <=> 3-Oxododecanoyl-[acp] + CO2 + Acyl-carrier protein (R04963, EC 2.3.1.179). Catalysed by 3-oxoacyl-[acyl-carrier-protein] synthase II: fabF.
Dodecanoyl-[acyl-carrier protein] + Malonyl-[acyl-carrier protein] => 3-Oxotetradecanoyl-[acp]. Dodecanoyl-[acyl-carrier protein] + Malonyl-[acyl-carrier protein] <=> 3-Oxotetradecanoyl-[acp] + CO2 + Acyl-carrier protein (R04726, EC 2.3.1.179). Catalysed by 3-oxoacyl-[acyl-carrier-protein] synthase II: fabF.
Tetradecanoyl-[acp] + Malonyl-[acyl-carrier protein] => 3-Oxohexadecanoyl-[acp]. Tetradecanoyl-[acp] + Malonyl-[acyl-carrier protein] <=> 3-Oxohexadecanoyl-[acp] + CO2 + Acyl-carrier protein (R04968, EC 2.3.1.179). Catalysed by 3-oxoacyl-[acyl-carrier-protein] synthase II: fabF.
Acetyl-CoA <=> Malonyl-CoA. ATP + Acetyl-CoA + HCO3- <=> ADP + Orthophosphate + Malonyl-CoA (R00742, EC 6.4.1.2). Catalysed by acetyl-CoA carboxylase carboxyl transferase subunit beta: accD (ACOX92_08850).
Acyl-[acyl-carrier protein] + Malonyl-[acyl-carrier protein] => 3-Oxoacyl-[acyl-carrier protein]. Acyl-[acyl-carrier protein] + Malonyl-[acyl-carrier protein] <=> 3-Oxoacyl-[acyl-carrier protein] + CO2 + Acyl-carrier protein (R02768, EC 2.3.1.179). Catalysed by 3-oxoacyl-[acyl-carrier-protein] synthase II: fabF.
Hexadecanoyl-[acp] + Malonyl-[acyl-carrier protein] => 3-Oxostearoyl-[acp]. Hexadecanoyl-[acp] + Malonyl-[acyl-carrier protein] <=> 3-Oxostearoyl-[acp] + Acyl-carrier protein + CO2 (R07762, EC 2.3.1.179). Catalysed by 3-oxoacyl-[acyl-carrier-protein] synthase II: fabF.

The pathway described above: Fatty acid biosynthesis - Streptococcus orisratti subsp. futianensis FT1-55
KEGG pathway sori00061
Class: Metabolism > Lipid metabolism
